Polyprenyl Metabolism in Porphyromonas macacae DSM 20710 JCM 13914
Subsystem of EMBL GEMs Porphyromonas macacae DSM 20710 JCM 13914, a genome-scale metabolic model of Porphyromonas macacae DSM 20710 JCM 13914. It holds 3 reactions and 1 gene.
The model file names no subsystems; reactions are grouped by the subsystem or pathway that their identifiers have in BiGG, VMH, KEGG or MetaCyc, so a group may be only a fragment of its pathway.

- Farnesyl diphosphate + 7 Isopentenyl diphosphate -> 7 Diphosphate + All trans Decaprenyl diphosphate in the cytosol. Decaprenyl synthase (EC 2.5.1.91), encoded by WP_018359906.1.
- Isopentenyl diphosphate + All trans Decaprenyl diphosphate -> Diphosphate + Undecaprenyl diphosphate in the cytosol. Undecaprenyl-diphosphate synthase, encoded by WP_018359906.1.
- 2-C-methyl-D-erythritol 2,4-cyclodiphosphate + H+ -> 1-hydroxy-2-methyl-2-(E)-butenyl 4-diphosphate + H2O in the cytosol. 2C-methyl-D-erythritol 2,4 cyclodiphosphate dehydratase, no gene assigned.